Coenzyme F0 biosynthesis in Streptomyces antioxidans

Class: Cofactor biosynthesis. Proteins placed by automatic annotation (unreviewed entries).

Member: 5-amino-6-(D-ribitylamino)uracil--L-tyrosine 4-hydroxyphenyl transferase (EC 2.5.1.147); 7,8-didemethyl-8-hydroxy-5-deazariboflavin synthase (EC 4.3.1.32). Genes: fbiC (VT50_0224390, A0A1V4D0C0)
  5-amino-6-(D-ribitylamino)uracil + L-tyrosine + S-adenosyl-L-methionine = 5-amino-5-(4-hydroxybenzyl)-6-(D-ribitylimino)-5,6-dihydrouracil + 2-iminoacetate + 5'-deoxyadenosine + L-methionine + H(+) [RHEA:55200]
  5-amino-5-(4-hydroxybenzyl)-6-(D-ribitylimino)-5,6-dihydrouracil + S-adenosyl-L-methionine = 7,8-didemethyl-8-hydroxy-5-deazariboflavin + 5'-deoxyadenosine + L-methionine + NH4(+) + H(+) [RHEA:55204]
